Aromatic Compounds Degradation, B Ketoadipate pathway in Bacillus halmapalus DSM 8723
Subsystem of EMBL GEMs Bacillus halmapalus DSM 8723, a genome-scale metabolic model of Bacillus halmapalus DSM 8723. It holds 5 reactions and 1 gene.
The model file names no subsystems; reactions are grouped by the subsystem or pathway that their identifiers have in BiGG, VMH, KEGG or MetaCyc, so a group may be only a fragment of its pathway.

- O2 + Catechol -> 2 H+ + Cis,cis-Muconate in the cytosol. Catechol 1,2-dioxygenase; (EC 1.13.11.1), no gene assigned.
- H+ + Cis,cis-Muconate <-> Mucolactone in the cytosol. Muconate cycloisomerase (EC 5.5.1.1), no gene assigned.
- Mucolactone <-> 5-Oxo-4,5-dihydrofuran-2-acetate in the cytosol. Mucolactone isomerase (EC 5.3.3.4), no gene assigned.
- H2O + 5-Oxo-4,5-dihydrofuran-2-acetate -> H+ + 3-Oxoadipate in the cytosol. 3-oxoadipate enol-lactone hydrolase (EC 3.1.1.24), encoded by WP_078381197.1.
- Succinyl-CoA + 3-Oxoadipate -> 3-Oxoadipyl-CoA + Succinate in the cytosol. 3-oxoadipate CoA-transferase (EC 2.8.3.6), no gene assigned.